# Photosynthesis > photophosphorylation > chlororespiration > NADH dehydrogenase-like (NDH) complex > assembly and maintenance > assembly factor (NDF5)

Organism: Phyllostachys edulis
Source: MapMan bin assignment (PLAZA 5.0)

Genes assigned to this bin (1):
- PH02Gene14090

Identifier: 1.1.8.1.6.7
Parent bin: Photosynthesis > photophosphorylation > chlororespiration > NADH dehydrogenase-like (NDH) complex > assembly and maintenance
